Organism: Glycine max
Source: MapMan bin assignment (PLAZA 5.0)

Genes assigned to this bin (3):
- LOC100784209 (uncharacterized LOC100784209)
- LOC100784968 (uncharacterized LOC100784968)
- LOC100815984 (uncharacterized LOC100815984)

MapMan bin: Cell cycle organisation > mitosis and meiosis > sister chromatid separation > spindle assembly checkpoint machinery > checkpoint protein (RAD17)
Identifier: 13.3.4.5.8
Parent bin: Cell cycle organisation > mitosis and meiosis > sister chromatid separation > spindle assembly checkpoint machinery
